Pathway: Arginine biosynthesis - Castor canadensis (American beaver)
KEGG pathway ccan00220
Organism: Castor canadensis (American beaver) (Eukaryotes > Animals > Mammals > Rodents)
Projected from a reference pathway through KEGG orthologs, so not all of it need apply to this organism.
Class: Metabolism > Amino acid metabolism

Urea cycle (module M00029, complete in this genome):
(1) Ammonia => Carbamoyl phosphate. 2 ATP + Ammonia + CO2 + H2O <=> 2 ADP + Orthophosphate + Carbamoyl phosphate (R00149, EC 6.3.4.16). Catalysed by carbamoyl-phosphate synthase (ammonia): Cps1 (109699651).
(2) Carbamoyl phosphate + L-Ornithine => L-Citrulline. Carbamoyl phosphate + L-Ornithine <=> Orthophosphate + L-Citrulline (R01398, EC 2.1.3.3). Catalysed by ornithine carbamoyltransferase: Otc (109675499).
(3) L-Citrulline + L-Aspartate => N-(L-Arginino)succinate. ATP + L-Citrulline + L-Aspartate <=> AMP + Diphosphate + N-(L-Arginino)succinate (R01954, EC 6.3.4.5). Catalysed by argininosuccinate synthase: Ass1 (109700189).
(4) N-(L-Arginino)succinate => L-Arginine + Fumarate. N-(L-Arginino)succinate <=> Fumarate + L-Arginine (R01086, EC 4.3.2.1). Catalysed by argininosuccinate lyase: Asl (109688827).
(5) L-Arginine => L-Ornithine + Urea. L-Arginine + H2O <=> L-Ornithine + Urea (R00551, EC 3.5.3.1). Catalysed by arginase: Arg2 (109694517), Arg1 (109701361).

Ornithine-ammonia cycle (module M00978, partly present):
(1) Ammonia => L-Glutamine. ATP + L-Glutamate + Ammonia <=> ADP + Orthophosphate + L-Glutamine (R00253, EC 6.3.1.2). Catalysed by glutamine synthetase: Glul (109699371).
(2) L-Glutamine => Carbamoyl phosphate. 2 ATP + L-Glutamine + HCO3- + H2O <=> 2 ADP + Orthophosphate + L-Glutamate + Carbamoyl phosphate (R00575, EC 6.3.5.5). Catalysed by carbamoyl-phosphate synthase / aspartate carbamoyltransferase / dihydroorotase: Cad (109679699).
(3) Carbamoyl phosphate => L-Citrulline. Reaction R01398 (Otc), as in step 2 of module M00029.
(4) L-Citrulline => N-(L-Arginino)succinate. Reaction R01954 (Ass1), as in step 3 of module M00029.
(5) N-(L-Arginino)succinate => L-Arginine. Reaction R01086 (Asl), as in step 4 of module M00029.
(6) L-Arginine => CO2 + Ammonia. Reaction R13308. No gene is listed for this step.

Further reactions:
* L-Glutamate => N-Acetyl-L-glutamate. Acetyl-CoA + L-Glutamate <=> CoA + N-Acetyl-L-glutamate (R00259, EC 2.3.1.1). Catalysed by N-acetylglutamate synthase: Nags (109697062).
* N-Acetylornithine => L-Ornithine. N-Acetylornithine + H2O <=> Acetate + L-Ornithine (R00669, EC 3.5.1.14). Catalysed by aminoacylase: Acy1 (109685975).
* L-Glutamate <=> Ammonia. L-Glutamate + NAD+ + H2O <=> 2-Oxoglutarate + Ammonia + NADH + H+ (R00243, EC 1.4.1.3). Catalysed by glutamate dehydrogenase (NAD(P)+): Glud1 (109684773).
* L-Glutamate <=> Ammonia. L-Glutamate + NADP+ + H2O <=> 2-Oxoglutarate + Ammonia + NADPH + H+ (R00248, EC 1.4.1.3). Catalysed by glutamate dehydrogenase (NAD(P)+): Glud1.
* L-Arginine <=> L-Citrulline. 2 L-Arginine + 4 Oxygen + 3 NADPH + 3 H+ <=> 2 Nitric oxide + 2 L-Citrulline + 3 NADP+ + 4 H2O (R00557, EC 1.14.13.39). Catalysed by nitric-oxide synthase, brain: Nos1 (109686387); nitric-oxide synthase, inducible: Nos2 (109693015); nitric-oxide synthase, endothelial: Nos3 (109694442).
* L-Glutamine => Ammonia. L-Glutamine + H2O <=> L-Glutamate + Ammonia (R00256, EC 3.5.1.2, 6.3.5.5). Catalysed by glutaminase: Gls (109682737), Gls2 (109686119); carbamoyl-phosphate synthase / aspartate carbamoyltransferase / dihydroorotase: Cad.
* 2-Oxoglutarate => L-Glutamate. L-Alanine + 2-Oxoglutarate <=> Pyruvate + L-Glutamate (R00258, EC 2.6.1.2). Catalysed by alanine transaminase: Gpt (109691162), Gpt2 (109696657).
* 2-Oxoglutarate => L-Glutamate. L-Aspartate + 2-Oxoglutarate <=> Oxaloacetate + L-Glutamate (R00355, EC 2.6.1.1). Catalysed by aspartate aminotransferase, cytoplasmic: Got1l1 (109675222), Got1 (109697528); aspartate aminotransferase, mitochondrial: Got2 (109692230).

Modules complete in this genome:
* Urea cycle (M00029)
* Arginine biosynthesis, ornithine => arginine (M00844)
